Organism: Sphingomicrobium lutaoense. Proteins placed by automatic annotation (unreviewed entries).

Member: 4-hydroxybenzoate polyprenyltransferase (EC 2.5.1.39). Genes: ubiA (FHS50_001442, A0A839YZ58)
  all-trans-octaprenyl diphosphate + 4-hydroxybenzoate = 4-hydroxy-3-(all-trans-octaprenyl)benzoate + diphosphate [RHEA:27782]
Member: 2-methoxy-6-polyprenyl-1,4-benzoquinol methylase (EC 2.1.1.201); demethylmenaquinone methyltransferase (EC 2.1.1.163). Genes: ubiE (FHS50_000945, A0A839Z2R5)
  a 2-methoxy-6-(all-trans-polyprenyl)benzene-1,4-diol + S-adenosyl-L-methionine = a 5-methoxy-2-methyl-3-(all-trans-polyprenyl)benzene-1,4-diol + S-adenosyl-L-homocysteine + H(+) [RHEA:28286]
  a 2-demethylmenaquinol + S-adenosyl-L-methionine = a menaquinol + S-adenosyl-L-homocysteine + H(+) [RHEA:42640]
Member: 3-demethylubiquinol 3-O-methyltransferase (EC 2.1.1.64); 2-polyprenyl-6-hydroxyphenol methylase (EC 2.1.1.222). Genes: ubiG (FHS50_001474, A0A839YW60)
  a 3-demethylubiquinol + S-adenosyl-L-methionine = a ubiquinol + S-adenosyl-L-homocysteine + H(+) [RHEA:44380]
  a 3-(all-trans-polyprenyl)benzene-1,2-diol + S-adenosyl-L-methionine = a 2-methoxy-6-(all-trans-polyprenyl)phenol + S-adenosyl-L-homocysteine + H(+) [RHEA:31411]
Member: 3-demethoxyubiquinol 3-hydroxylase (EC 1.14.99.60). Genes: coq7 (FHS50_001489, A0A839YZP1)
  a 5-methoxy-2-methyl-3-(all-trans-polyprenyl)benzene-1,4-diol + AH2 + O2 = a 3-demethylubiquinol + A + H2O [RHEA:50908]
Other members. Genes: FHS50_001838 (A0A839Z0I1), FHS50_000946 (A0A839Z2E3)

Pathway: ubiquinone biosynthesis (cofactor biosynthesis) in Sphingomicrobium lutaoense.
